Organism: Lotus japonicus
Source: MapMan bin assignment (PLAZA 5.0)

Kinase (1):
LjContig00049g0028236

MapMan bin: Carbohydrate metabolism > nucleotide sugar biosynthesis > UDP-N-acetylglucosamine biosynthesis > salvage biosynthesis
Identifier: 3.13.9.2
Parent bin: Carbohydrate metabolism > nucleotide sugar biosynthesis > UDP-N-acetylglucosamine biosynthesis
Child terms with annotated genes: Carbohydrate metabolism > nucleotide sugar biosynthesis > UDP-N-acetylglucosamine biosynthesis > salvage biosynthesis > N-acetylglucosamine kinase (1)
